One subsystem of Gut microbiome atlas model msp_0524, a genome-scale metabolic model of Mordavella sp. Marseille-P3756 (metagenomic species pangenome msp_0524): 14 reactions.
The model file names no subsystems; reactions are grouped by the subsystem or pathway that their identifiers have in BiGG, VMH, KEGG or MetaCyc, so a group may be only a fragment of its pathway.

- O2 + L-Tryptophan -> H2O + CO2 + Indole-3-acetamide in the cytosol. L-Tryptophan:oxygen 2-oxidoreductase(decarboxylating) (EC 1.13.12.3), no gene assigned.
- L-Tryptophan + H+ -> CO2 + Tryptamine in the cytosol. L-Tryptophan decarboxy-lyase (EC 4.1.1.28), no gene assigned.
- H2O + N-Formylkynurenine <-> Formate + H+ + L-Kynurenine in the cytosol. N-Formyl-L-kynurenine amidohydrolase (EC 3.5.1.9), no gene assigned.
- H2O + Formylanthranilate <-> Formate + H+ + Anthranilate in the cytosol. N-Formylanthranilate amidohydrolase (EC 3.5.1.9), no gene assigned.
- H2O + 5-Hydroxy-N-formylkynurenine <-> Formate + H+ + 5-Hydroxykynurenine in the cytosol. Aryl-formylamine amidohydrolase (EC 3.5.1.9), no gene assigned.
- H+ + 5-Hydroxykynurenine -> CO2 + 5-Hydroxykynurenamine in the cytosol. 5-Hydroxykynurenamine decarboxy-lyase (EC 4.1.1.28), no gene assigned.
- H2O + L-Kynurenine -> L-Alanine + H+ + Anthranilate in the cytosol. L-Kynurenine hydrolase (EC 3.7.1.3), no gene assigned.
- H2O + 3-Hydroxy-L-kynurenine -> L-Alanine + H+ + 3-Hydroxyanthranilate in the cytosol. 3-Hydroxy-L-kynurenine hydrolase (EC 3.7.1.3), no gene assigned.
- H2O + NAD + Indoleacetaldehyde -> NADH + 2 H+ + Indoleacetate in the cytosol. Indole-3-acetaldehyde:NAD+ oxidoreductase (EC 1.2.1.3), no gene assigned.
- 2 H2O + 3-Indoleacetonitrile <-> NH3 + Indoleacetate in the cytosol. 3-Indoleacetonitrile aminohydrolase (EC 3.5.5.1), no gene assigned.
- H+ + 5-Hydroxy-L-tryptophan -> CO2 + Serotonin in the cytosol. 5-Hydroxy-L-tryptophan decarboxy-lyase (EC 4.1.1.28), no gene assigned.
- Acetyl-CoA + Serotonin -> CoA + H+ + N-Acetylserotonin in the cytosol. Acetyl-CoA:aralkylamine N-acetyltransferase (EC 2.3.1.87), no gene assigned.
- H2O + N-Formylkynurenine -> L-Alanine + H+ + Formylanthranilate in the cytosol. Formylkynurenine hydrolase (EC 3.7.1.3), no gene assigned.
- H2O + NAD + 5-Hydroxyindoleacetaldehyde -> NADH + 2 H+ + 5-Hydroxyindoleacetate in the cytosol. 5-Hydroxyindoleacetaldehyde:NAD+ oxidoreductase (EC 1.2.1.3), no gene assigned.

Subsystem: Tryptophan metabolism